Organism: Anthoceros agrestis
Source: MapMan bin assignment (PLAZA 5.0)

Subunit alpha (1):
AagrBONN_evm.TU.Sc2ySwM_344.248

Subunit beta (1):
AagrBONN_evm.TU.Sc2ySwM_228.4022

Subunit gamma (1):
AagrBONN_evm.TU.Sc2ySwM_362.163

Subunit delta (1):
AagrBONN_evm.TU.Sc2ySwM_228.3125

Subunit zeta (1):
AagrBONN_evm.TU.Sc2ySwM_344.2019

Subunit eta (1):
AagrBONN_evm.TU.Sc2ySwM_117.2607

Subunit theta (1):
AagrBONN_evm.TU.Sc2ySwM_117.3360

MapMan bin: Cytoskeleton organisation > actin and tubulin folding > CCT chaperonin folding complex
Identifier: 20.3.1
Parent bin: Cytoskeleton organisation > actin and tubulin folding
Child terms with annotated genes: Cytoskeleton organisation > actin and tubulin folding > CCT chaperonin folding complex > subunit alpha (CCT1) (1); Cytoskeleton organisation > actin and tubulin folding > CCT chaperonin folding complex > subunit beta (CCT2) (1); Cytoskeleton organisation > actin and tubulin folding > CCT chaperonin folding complex > subunit gamma (CCT3) (1); Cytoskeleton organisation > actin and tubulin folding > CCT chaperonin folding complex > subunit delta (CCT4) (1); Cytoskeleton organisation > actin and tubulin folding > CCT chaperonin folding complex > subunit zeta (CCT6) (1); Cytoskeleton organisation > actin and tubulin folding > CCT chaperonin folding complex > subunit eta (CCT7) (1); Cytoskeleton organisation > actin and tubulin folding > CCT chaperonin folding complex > subunit theta (CCT8) (1)
